Protein translocation > peroxisome > importomer translocation system > receptor monoubiquitination system > membrane anchor component Pex22
Fragaria vesca, MapMan bin assignment (PLAZA 5.0)

Identifier: 23.4.1.3.3
Parent bin: Protein translocation > peroxisome > importomer translocation system > receptor monoubiquitination system

Genes assigned to this bin (1):
- FvH4_6g43550
